Fatty acid biosynthesis in Sphingomonas paucimobilis NBRC 13935

Class: Lipid metabolism. Proteins placed by automatic annotation (unreviewed entries).

Member: enoyl-[acyl-carrier-protein] reductase (NADH) (EC 1.3.1.9). Genes: fabI (SP6_02_00300, A0A0C9MXC1)
  a 2,3-saturated acyl-[ACP] + NAD(+) = a (2E)-enoyl-[ACP] + NADH + H(+) [RHEA:10240]
Member: beta-ketoacyl-[acyl-carrier-protein] synthase III (EC 2.3.1.180). Genes: fabH (SP6_56_00070, A0A0C9M5B1)
  malonyl-[ACP] + acetyl-CoA + H(+) = 3-oxobutanoyl-[ACP] + CO2 + CoA [RHEA:12080]
Member: 3-oxoacyl-[acyl-carrier-protein] reductase (EC 1.1.1.100). Genes: fabG (SP6_14_03310, A0A0C9NAB4)
  a (3R)-hydroxyacyl-[ACP] + NADP(+) = a 3-oxoacyl-[ACP] + NADPH + H(+) [RHEA:17397]
Member: beta-ketoacyl-[acyl-carrier-protein] synthase I (EC 2.3.1.41); beta-ketoacyl-[acyl-carrier-protein] synthase II (EC 2.3.1.179). Genes: fabF (SP6_14_03290, A0A0C9M175)
  a fatty acyl-[ACP] + malonyl-[ACP] + H(+) = a 3-oxoacyl-[ACP] + holo-[ACP] + CO2 [RHEA:22836]
  (9Z)-hexadecenoyl-[ACP] + malonyl-[ACP] + H(+) = 3-oxo-(11Z)-octadecenoyl-[ACP] + holo-[ACP] + CO2 [RHEA:55040]
Other members. Genes: accB (SP6_30_00350, A0A0C9M2L4), acpP (SP6_14_03300, A0A0C9MQY3)
